# AGTR1
Organism: Homo sapiens
Evidence: text mining, prediction, high-throughput screens or automatic expansion of pathway diagrams; not curated as such by hand
Identifier: P30556
Protein name: Type-1 angiotensin II receptor

Text-mined or predicted regulation:
- FOSB+JUN complex induces transcription of AGTR1 [ExTRI; PMID 11108142, 9207128]
- FOSB+JUNB complex induces transcription of AGTR1 [ExTRI; PMID 11108142, 9207128]
- FOSB+JUND complex induces transcription of AGTR1 [ExTRI; PMID 11108142, 9207128]
- FOSL1+JUN complex induces transcription of AGTR1 [ExTRI; PMID 11108142, 9207128]
- FOSL1+JUNB complex induces transcription of AGTR1 [ExTRI; PMID 11108142, 9207128]
- FOSL1+JUND complex induces transcription of AGTR1 [ExTRI; PMID 11108142, 9207128]
- FOSL2+JUN complex induces transcription of AGTR1 [ExTRI; PMID 11108142, 9207128]
- FOSL2+JUNB complex induces transcription of AGTR1 [ExTRI; PMID 11108142, 9207128]
- FOSL2+JUND complex induces transcription of AGTR1 [ExTRI; PMID 11108142, 9207128]
- FOS+JUN complex induces transcription of AGTR1 [ExTRI; PMID 11108142, 9207128]
- FOS+JUNB complex induces transcription of AGTR1 [ExTRI; PMID 11108142, 9207128]
- FOS+JUND complex induces transcription of AGTR1 [ExTRI; PMID 11108142, 9207128]
- GATA4 (Transcription factor GATA-4) induces transcription of AGTR1 [ExTRI, GEREDB; PMID 10579051, 9207128]
- JUN complex induces transcription of AGTR1 [ExTRI; PMID 11108142, 9207128]
- JUNB complex induces transcription of AGTR1 [ExTRI; PMID 11108142, 9207128]
- JUNB+JUND complex induces transcription of AGTR1 [ExTRI; PMID 11108142, 9207128]
- JUND complex induces transcription of AGTR1 [ExTRI; PMID 11108142, 9207128]
- JUN+JUNB complex induces transcription of AGTR1 [ExTRI; PMID 11108142, 9207128]
- JUN+JUND complex induces transcription of AGTR1 [ExTRI; PMID 11108142, 9207128]
- NFKB1 complex induces transcription of AGTR1 [ExTRI; PMID 21541973, 24244341]
- NFKB1+NFKB2 complex induces transcription of AGTR1 [ExTRI; PMID 21541973, 24244341]
- NFKB1+REL complex induces transcription of AGTR1 [ExTRI; PMID 21541973, 24244341]
- NFKB1+RELA complex induces transcription of AGTR1 [ExTRI; PMID 21541973, 24244341]
- NFKB1+RELB complex induces transcription of AGTR1 [ExTRI; PMID 21541973, 24244341]
- NFKB2 complex induces transcription of AGTR1 [ExTRI; PMID 21541973, 24244341]
- NFKB2+REL complex induces transcription of AGTR1 [ExTRI; PMID 21541973, 24244341]
- NFKB2+RELA complex induces transcription of AGTR1 [ExTRI; PMID 21541973, 24244341]
- NFKB2+RELB complex induces transcription of AGTR1 [ExTRI; PMID 21541973, 24244341]
- REL complex induces transcription of AGTR1 [ExTRI; PMID 21541973, 24244341]
- RELA complex induces transcription of AGTR1 [ExTRI; PMID 21541973, 24244341]
- RELA+RELB complex induces transcription of AGTR1 [ExTRI; PMID 21541973, 24244341]
- RELB complex induces transcription of AGTR1 [ExTRI; PMID 21541973, 24244341]
- REL+RELA complex induces transcription of AGTR1 [ExTRI; PMID 21541973, 24244341]
- REL+RELB complex induces transcription of AGTR1 [ExTRI; PMID 21541973, 24244341]
- AR (Androgen receptor) induces transcription of AGTR1 [ExTRI; PMID 21541973]
- CREM (cAMP-responsive element modulator) induces transcription of AGTR1 [ExTRI; PMID 11108142]
- CUX1 (Homeobox protein cut-like 1) induces transcription of AGTR1 [ExTRI; PMID 18603592]
- CUX1 (Protein CASP) induces transcription of AGTR1 [ExTRI; PMID 18603592]
- MEF2A (Myocyte-specific enhancer factor 2A) induces transcription of AGTR1 [ExTRI; PMID 9931418]
- MYC (Myc proto-oncogene protein) induces transcription of AGTR1 [ExTRI; PMID 21541973]
- NR1H3 (Oxysterols receptor LXR-alpha) induces transcription of AGTR1 [ExTRI; PMID 18443233]
- PPARA (Peroxisome proliferator-activated receptor alpha) induces transcription of AGTR1 [GEREDB; PMID 20613959]
- RUNX1 (Runt-related transcription factor 1) regulates transcription of AGTR1 [PAZAR, DoRothEA confidence D; PMID 20019798]
- SMAD2 (SMAD family member 2) induces transcription of AGTR1 [GEREDB; PMID 17601799]
- SMAD3 (SMAD family member 3) induces transcription of AGTR1 [GEREDB; PMID 17601799]
- SMAD4 (SMAD family member 4) induces transcription of AGTR1 [GEREDB; PMID 17601799]
- VDR (Vitamin D3 receptor) represses transcription of AGTR1 [GEREDB; PMID 19008907]
- Transcription factors without a cited paper, each regulates transcription of AGTR1: CEBPA, CTCF, FOXA1, GATA2, GATA3, HNF4A, PRDM14, STAT1 [PAZAR, DoRothEA confidence D]; MITF [ARACNe-GTEx, PAZAR, DoRothEA confidence D]; ONECUT1 [ReMap, DoRothEA confidence D]